# Arginine and proline metabolism - Shewanella aestuarii
KEGG pathway saes00330
Organism: Shewanella aestuarii (Prokaryotes > Bacteria > other Gammaproteobacteria > Shewanella)
Projected from a reference pathway through KEGG orthologs, so not all of it need apply to this organism.
Class: Metabolism > Amino acid metabolism

Proline biosynthesis, glutamate => proline (module M00015, complete in this genome):
1) L-Glutamate => L-Glutamyl 5-phosphate. ATP + L-Glutamate <=> ADP + L-Glutamyl 5-phosphate (R00239, EC 2.7.2.11). Catalysed by glutamate 5-kinase: proB (HBH39_13635).
2) L-Glutamyl 5-phosphate => L-Glutamate 5-semialdehyde. L-Glutamate 5-semialdehyde + Orthophosphate + NADP+ <=> L-Glutamyl 5-phosphate + NADPH + H+ (R03313, EC 1.2.1.41). Catalysed by glutamate-5-semialdehyde dehydrogenase: HBH39_13100, HBH39_13630.
3) L-Glutamate 5-semialdehyde <=> (S)-1-Pyrroline-5-carboxylate. L-Glutamate 5-semialdehyde <=> (S)-1-Pyrroline-5-carboxylate + H2O (R03314). Non-enzymatic.
4) (S)-1-Pyrroline-5-carboxylate <=> L-Proline. L-Proline + NADP+ <=> (S)-1-Pyrroline-5-carboxylate + NADPH + H+ (R01251, EC 1.5.1.2). Catalysed by pyrroline-5-carboxylate reductase: HBH39_12275.

Proline degradation, proline => glutamate (module M00970, complete in this genome):
1) L-Proline => (S)-1-Pyrroline-5-carboxylate. L-Proline + Quinone <=> (S)-1-Pyrroline-5-carboxylate + Hydroquinone (R01253, EC 1.5.5.2). Catalysed by RHH-type transcriptional regulator, proline utilization regulon repressor / proline dehydrogenase / delta 1-pyrroline-5-carboxylate dehydrogenase: putA (HBH39_02735).
2) (S)-1-Pyrroline-5-carboxylate <=> L-Glutamate 5-semialdehyde. L-Glutamate 5-semialdehyde <=> (S)-1-Pyrroline-5-carboxylate + H2O (R03314). Non-enzymatic.
3) L-Glutamate 5-semialdehyde => L-Glutamate. L-Glutamate 5-semialdehyde + NADP+ + H2O <=> L-Glutamate + NADPH + H+ (R13148, EC 1.2.1.88). Catalysed by RHH-type transcriptional regulator, proline utilization regulon repressor / proline dehydrogenase / delta 1-pyrroline-5-carboxylate dehydrogenase: putA.

Arginine succinyltransferase pathway, arginine => glutamate (module M00879, partly present):
1) L-Arginine => N2-Succinyl-L-arginine. Succinyl-CoA + L-Arginine <=> CoA + N2-Succinyl-L-arginine (R00832, EC 2.3.1.109). Catalysed by arginine N-succinyltransferase: astA (HBH39_03170).
2) N2-Succinyl-L-arginine => N2-Succinyl-L-ornithine. N2-Succinyl-L-arginine + 2 H2O <=> N2-Succinyl-L-ornithine + CO2 + 2 Ammonia (R04189, EC 3.5.3.23). Catalysed by succinylarginine dihydrolase: astB (HBH39_10235).
3) N2-Succinyl-L-ornithine => N-Succinyl-L-glutamate 5-semialdehyde. Reaction R04217. No gene is listed for this step.
4) N-Succinyl-L-glutamate 5-semialdehyde => N-Succinyl-L-glutamate. N-Succinyl-L-glutamate 5-semialdehyde + NAD+ + H2O <=> N-Succinyl-L-glutamate + NADH + H+ (R05049, EC 1.2.1.71). Catalysed by succinylglutamic semialdehyde dehydrogenase: astD (HBH39_03175).
5) N-Succinyl-L-glutamate => L-Glutamate. N-Succinyl-L-glutamate + H2O <=> L-Glutamate + Succinate (R00411, EC 3.5.1.96). Catalysed by succinylglutamate desuccinylase: astE (HBH39_08375).

Polyamine biosynthesis, arginine => agmatine => putrescine => spermidine (module M00133, partly present):
1) L-Arginine => Agmatine. L-Arginine <=> Agmatine + CO2 (R00566, EC 4.1.1.19). Catalysed by arginine decarboxylase: speA (HBH39_07490).
2) Agmatine => Putrescine. Reaction R01157. No gene is listed for this step.
3) New starting compound: S-Adenosyl-L-methionine => S-Adenosylmethioninamine. S-Adenosyl-L-methionine + H+ <=> S-Adenosylmethioninamine + CO2 (R00178, EC 4.1.1.50). Catalysed by S-adenosylmethionine decarboxylase: HBH39_07495.
4) S-Adenosylmethioninamine + Putrescine => Spermidine. S-Adenosylmethioninamine + Putrescine <=> 5'-Methylthioadenosine + Spermidine (R01920, EC 2.5.1.16). Catalysed by spermidine synthase: HBH39_03340.

GABA biosynthesis, prokaryotes, putrescine => GABA (module M00136, partly present):
1) Putrescine => gamma-L-Glutamylputrescine. Reaction R07414. No gene is listed for this step.
2) gamma-L-Glutamylputrescine => gamma-Glutamyl-gamma-aminobutyraldehyde. gamma-L-Glutamylputrescine + H2O + Oxygen <=> gamma-Glutamyl-gamma-aminobutyraldehyde + Ammonia + Hydrogen peroxide (R07415, EC 1.4.3.-). Catalysed by gamma-glutamylputrescine oxidase: HBH39_13010, HBH39_13055.
3) gamma-Glutamyl-gamma-aminobutyraldehyde => 4-(L-gamma-Glutamylamino)butanoate. gamma-Glutamyl-gamma-aminobutyraldehyde + NAD+ + H2O <=> 4-(L-gamma-Glutamylamino)butanoate + NADH + H+ (R07417, EC 1.2.1.99). Catalysed by 4-(gamma-glutamylamino)butanal dehydrogenase: HBH39_13075. Alternatively: gamma-Glutamyl-gamma-aminobutyraldehyde + NADP+ + H2O <=> 4-(L-gamma-Glutamylamino)butanoate + NADPH + H+ (R07418, EC 1.2.1.99). Catalysed by 4-(gamma-glutamylamino)butanal dehydrogenase: HBH39_13075.
4) 4-(L-gamma-Glutamylamino)butanoate => 4-Aminobutanoate. Reaction R07419. No gene is listed for this step.

Further reactions:
(S)-1-Pyrroline-5-carboxylate <=> L-Proline. L-Proline + NAD+ <=> (S)-1-Pyrroline-5-carboxylate + NADH + H+ (R01248, EC 1.5.1.2). Catalysed by pyrroline-5-carboxylate reductase: HBH39_12275.
L-Ornithine => Putrescine. L-Ornithine <=> Putrescine + CO2 (R00670, EC 4.1.1.17). Catalysed by ornithine decarboxylase: HBH39_02355.
Agmatine => N-Carbamoylputrescine. Agmatine + H2O <=> N-Carbamoylputrescine + Ammonia (R01416, EC 3.5.3.12). Catalysed by agmatine deiminase: aguA (HBH39_11155).
Putrescine => 4-Aminobutyraldehyde. Putrescine + Pyruvate <=> 4-Aminobutyraldehyde + L-Alanine (R08714, EC 2.6.1.113). Catalysed by putrescine---pyruvate transaminase: HBH39_13035.
L-Glutamate 5-semialdehyde => L-Glutamate. L-Glutamate 5-semialdehyde + NAD+ + H2O <=> L-Glutamate + NADH + H+ (R00245, EC 1.2.1.88). Catalysed by RHH-type transcriptional regulator, proline utilization regulon repressor / proline dehydrogenase / delta 1-pyrroline-5-carboxylate dehydrogenase: putA.
(S)-1-Pyrroline-5-carboxylate => L-Glutamate. (S)-1-Pyrroline-5-carboxylate + NAD+ + 2 H2O <=> L-Glutamate + NADH + H+ (R00707, EC 1.2.1.88). Catalysed by RHH-type transcriptional regulator, proline utilization regulon repressor / proline dehydrogenase / delta 1-pyrroline-5-carboxylate dehydrogenase: putA.
L-1-Pyrroline-3-hydroxy-5-carboxylate => Hydroxyproline. Hydroxyproline + NAD+ <=> L-1-Pyrroline-3-hydroxy-5-carboxylate + NADH + H+ (R03291, EC 1.5.1.2). Catalysed by pyrroline-5-carboxylate reductase: HBH39_12275.
L-1-Pyrroline-3-hydroxy-5-carboxylate => Hydroxyproline. Hydroxyproline + NADP+ <=> L-1-Pyrroline-3-hydroxy-5-carboxylate + NADPH + H+ (R03293, EC 1.5.1.2). Catalysed by pyrroline-5-carboxylate reductase: HBH39_12275.
L-4-Hydroxyglutamate semialdehyde => L-erythro-4-Hydroxyglutamate. L-erythro-4-Hydroxyglutamate + NADH + H+ <=> L-4-Hydroxyglutamate semialdehyde + NAD+ + H2O (R05051, EC 1.2.1.88). Catalysed by RHH-type transcriptional regulator, proline utilization regulon repressor / proline dehydrogenase / delta 1-pyrroline-5-carboxylate dehydrogenase: putA.
L-erythro-4-Hydroxyglutamate => (4R)-4-Hydroxy-2-oxoglutarate. L-erythro-4-Hydroxyglutamate + 2-Oxoglutarate <=> (4R)-4-Hydroxy-2-oxoglutarate + L-Glutamate (R05052, EC 2.6.1.1). Catalysed by aspartate aminotransferase: HBH39_09110.
L-1-Pyrroline-3-hydroxy-5-carboxylate => L-erythro-4-Hydroxyglutamate. L-1-Pyrroline-3-hydroxy-5-carboxylate + NAD+ + 2 H2O <=> L-erythro-4-Hydroxyglutamate + NADH + H+ (R04444, EC 1.2.1.88). Catalysed by RHH-type transcriptional regulator, proline utilization regulon repressor / proline dehydrogenase / delta 1-pyrroline-5-carboxylate dehydrogenase: putA.
L-1-Pyrroline-3-hydroxy-5-carboxylate => L-erythro-4-Hydroxyglutamate. L-1-Pyrroline-3-hydroxy-5-carboxylate + NADP+ + 2 H2O <=> L-erythro-4-Hydroxyglutamate + NADPH + H+ (R04445, EC 1.2.1.88). Catalysed by RHH-type transcriptional regulator, proline utilization regulon repressor / proline dehydrogenase / delta 1-pyrroline-5-carboxylate dehydrogenase: putA.
Peptide => L-Proline. Peptide + H2O <=> L-Proline + Peptide (R00135, EC 3.4.11.5). Catalysed by proline iminopeptidase: HBH39_01275.

Modules complete in this genome:
Proline biosynthesis, glutamate => proline (M00015)
Proline degradation, proline => glutamate (M00970)
